mTOR signaling pathway - Anthonomus grandis grandis (boll weevil)
KEGG pathway agrg04150
Organism: Anthonomus grandis grandis (boll weevil) (Eukaryotes > Animals > Insects > Coleoptera)
Derived from the reference map by orthology, which does not show that the pathway is active here.
Only part of this genome's gene assignments is listed here.
Class: Environmental Information Processing > Signal transduction

The mammalian (mechanistic) target of rapamycin (mTOR) is a highly conserved serine/threonine protein kinase, which exists in two complexes termed mTOR complex 1 (mTORC1) and 2 (mTORC2). mTORC1 contains mTOR, Raptor, PRAS40, Deptor, mLST8, Tel2 and Tti1. mTORC1 is activated by the presence of growth factors, amino acids, energy status, stress and oxygen levels to regulate several biological processes, including lipid metabolism, autophagy, protein synthesis and ribosome biogenesis. On the other hand, mTORC2, which consists of mTOR, mSin1, Rictor, Protor, Deptor, mLST8, Tel2 and Tti1, responds to growth factors and controls cytoskeletal organization, metabolism and survival.

Interactions and regulation (reference wiring, genes placed by orthology):
mio group (mio, Nup44A, Wdr24, Wdr59, 126738272 [SEC13]) inhibits Iml1/Nprl3.
Iml1/Nprl3 inhibits RagA-B.
RagA-B binds RagC-D.
mnd binds CD98hc.
AMP activates AMPKalpha.
AMPKalpha activates the complex of Tsc1/gig + TBC1d7 by phosphorylation.
AMPKalpha inhibits Tor by phosphorylation.
The complex of Tsc1/gig + TBC1d7 inhibits Rheb.
Rheb activates Tor.
Tor binds Lst8, raptor and Tti1.
Tor activates CLIP-190, Lpin and 126748797 [RPS6KB] by phosphorylation.
Tor inhibits Atg1 by phosphorylation.
126748797 [RPS6KB] activates eIF4B and RpS6 by phosphorylation.
The complex of 126748153 [STK11] + Stlk + Mo25 activates AMPKalpha by phosphorylation.
126750033 [SLC38A9] activates Lamtor1 group (Lamtor1, Lamtor2, Lamtor3, Lamtor4, 126746881 [LAMTOR5]).
Lamtor1 group activates the complex of RagA-B + RagC-D.
The complex of RagA-B + RagC-D activates Tor.
Vha55 group (Vha55, Vha44, Vha26, Vha14-1, VhaSFD, 126741047 [ATPeV1A], 126749494 [ATPeV1A], 126744154 [ATPeV1D]) activates Lamtor1 group.
Skp2 inhibits RagA-B by ubiquitination.
wg group (wg, Wnt6, Wnt2, Wnt4, Wnt10, 126733713 [WNT4], 126742943 [WNT5]) activates the complex of fz group (fz, 126737028 [FZD4], 126739916 [FZD5_8], 126740587 [FZD9_10]) + arr.
The complex of fz group + arr activates dsh.
dsh inhibits sgg.
sgg activates the complex of Tsc1/gig + TBC1d7 by phosphorylation.
fz group binds arr.
126746686 [PTEN] inhibits Phosphatidylinositol-3,4,5-trisphosphate by phosphorylation.
Phosphatidylinositol-3,4,5-trisphosphate activates Pdk1.
Pdk1 activates 126738155 [AKT] by phosphorylation.
126738155 [AKT] inhibits the complex of Tsc1/gig + TBC1d7 by phosphorylation.
126733737 [INS] activates 126749572 [IGF1R]/126749108 [INSR].
126749572 [IGF1R]/126749108 [INSR] activates drk.
drk activates Sos.
Sos activates Ras85D.
Ras85D activates 126742783 [BRAF].
126742783 [BRAF] activates Dsor1 by phosphorylation.
Dsor1 activates rl by phosphorylation.
rl activates S6kII by phosphorylation.
rl inhibits the complex of Tsc1/gig + TBC1d7 by phosphorylation.
S6kII inhibits the complex of Tsc1/gig + TBC1d7 by phosphorylation.
Pi3K92E/Pi3K21B activates Phosphatidylinositol-3,4,5-trisphosphate.
Pi3K92E/Pi3K21B activates Tor by phosphorylation.
Tor binds rictor.
Tor activates Rho1 and Pkc53E by phosphorylation.
rictor binds Sin1.

Genes:
126733713: wingless-type MMTV integration site family, member 4 [K00408]
126742943: wingless-type MMTV integration site family, member 5 [K00444]
Wnt6 (126744060): wingless-type MMTV integration site family, member 6 [K00445]
Wnt2 (126743017): wingless-type MMTV integration site family, member 7 [K00572]
Pi3K92E (126742494): phosphatidylinositol 4,5-bisphosphate 3-kinase catalytic subunit delta isoform [K00922; EC 2.7.1.153]
Wnt4 (126743835): wingless-type MMTV integration site family, member 9 [K01064]
126746686: phosphatidylinositol 3,4,5-trisphosphate 3-phosphatase and dual-specificity protein phosphatase PTEN-like isoform X1 [K01110; EC 3.1.3.16, 3.1.3.48, 3.1.3.67]
Wnt10 (126744072): wingless-type MMTV integration site family, member 10 [K01357]
VhaSFD (126735648): V-type H+-transporting ATPase subunit H [K02144]
126741047: V-type proton ATPase catalytic subunit A isoform X1 [K02145; EC 7.1.2.2]
126749494: V-type proton ATPase catalytic subunit A [K02145; EC 7.1.2.2]
Vha55 (126746490): V-type H+-transporting ATPase subunit B [K02147]
Vha44 (126742632): V-type H+-transporting ATPase subunit C [K02148]
126744154: V-type H+-transporting ATPase subunit D [K02149]
Vha26 (126739429): V-type H+-transporting ATPase subunit E [K02150]
Vha14-1 (126736747): V-type H+-transporting ATPase subunit F [K02151]
dsh (126740501): segment polarity protein dishevelled [K02353]
126737028: frizzled 4 [K02354]
126739916: frizzled 5/8 [K02375]
fz (126740290): frizzled 1/7 [K02432]
Pi3K21B (126748963): phosphoinositide-3-kinase regulatory subunit alpha/beta/delta [K02649]
Pkc53E (126739010): protein kinase C, brain isozyme [K02677; EC 2.7.11.13]
126740587: frizzled 9/10 [K02842]
RpS6 (126741257): small subunit ribosomal protein S6e [K02991]
arr (126738435): low density lipoprotein receptor-related protein 5/6 [K03068]
sgg (126738978): glycogen synthase kinase-3 beta isoform X1 [K03083; EC 2.7.11.26]
Sos (126746305): son of sevenless [K03099]
wg (126743587): wingless-type MMTV integration site family, member 1 [K03209]
eIF4B (126736097): eukaryotic translation initiation factor 4B [K03258]
eIF4EHP (126734070): eukaryotic translation initiation factor 4E type 2-like [K03259]
Skp2 (126748809): S-phase kinase-associated protein 2 isoform X1 [K03875]
drk (126737119): growth factor receptor-bound protein 2 [K04364]
126742783: raf homolog serine/threonine-protein kinase Raf [K04365; EC 2.7.11.1]
Dsor1 (126748510): dual specificity mitogen-activated protein kinase kinase dSOR1 [K04368; EC 2.7.12.2]
Lamtor3 (126734405): ragulator complex protein LAMTOR3 [K04370]
rl (126741857): mitogen-activated protein kinase ERK-A [K04371; EC 2.7.11.24]
S6kII (126748695): ribosomal protein S6 kinase 2 beta [K04373; EC 2.7.11.1]
126738155: RAC serine/threonine-protein kinase isoform X1 [K04456; EC 2.7.11.1]
Rho1 (126744739): Ras homolog gene family, member A [K04513]
126733737: insulin [K04526]
126749108: insulin-like receptor isoform X1 [K04527; EC 2.7.10.1]
126748797: ribosomal protein S6 kinase beta-2-like [K04688; EC 2.7.11.1]
126749572: insulin-like peptide receptor isoform X1 [K05087; EC 2.7.10.1]
Pdk1 (126739654): 3-phosphoinositide-dependent protein kinase 1 [K06276; EC 2.7.11.1]
CD98hc (126739357): solute carrier family 3, member 2 [K06519]
AMPKalpha (126750056): 5'-AMP-activated protein kinase catalytic subunit alpha-2 [K07198; EC 2.7.11.31]
Tor (126738051): serine/threonine-protein kinase Tor [K07203; EC 2.7.11.1]
raptor (126749540): regulatory associated protein of mTOR [K07204]
Tsc1 (126739263): tuberous sclerosis 1 [K07206]
gig (126736040): tuberous sclerosis 2 [K07207]
Rheb (126742892): Ras homolog enriched in brain [K07208]
126748153: serine/threonine-protein kinase STK11 isoform X1 [K07298; EC 2.7.11.1]
Ras85D (126749705): GTPase KRas [K07827]
Lst8 (126737750): target of rapamycin complex subunit LST8 [K08266]
rictor (126740902): rapamycin-insensitive companion of mTOR [K08267]
Atg1 (126746951): serine/threonine-protein kinase ULK2 isoform X1 [K08269; EC 2.7.11.1]
Stlk (126742866): STE20-related kinase adapter protein alpha [K08271]
Mo25 (126743550): calcium binding protein 39 [K08272]
CLIP-190 (126742546): restin homolog isoform X1 [K10421]
mnd (126745660): large neutral amino acids transporter small subunit 1 [K13780]
126738272: protein SEC13 homolog [K14004]
Nup44A (126743138): LOW QUALITY PROTEIN: nucleoporin SEH1-A [K14299]
126750033: solute carrier family 38 (sodium-coupled neutral amino acid transporter), member 9 [K14995]
Lpin (126735651): phosphatidate phosphatase LPIN3 isoform X1 [K15728; EC 3.1.3.4]
RagA-B (126744234): Ras-related GTP-binding protein A/B [K16185]
RagC-D (126745979): Ras-related GTP-binding protein C/D [K16186]
126746881: ragulator complex protein LAMTOR5 [K16344]
TBC1d7 (126742019): TBC1 domain family member 7 [K20396]
Lamtor1 (126738927): ragulator complex protein LAMTOR1 [K20397]
Lamtor2 (126737794): ragulator complex protein LAMTOR2 [K20398]
Lamtor4 (126739270): ragulator complex protein LAMTOR4 [K20399]
Tti1 (126734719): TELO2-interacting protein 1 homolog [K20403]
Iml1 (126746165): SEA/GATOR complex protein SEA1/DEPDC5 [K20404]
Nprl3 (126742733): nitrogen permease regulator 3 [K20406]
mio (126746057): SEA/GATOR complex protein SEA4/MIOS [K20407]
Wdr24 (126746532): SEA/GATOR complex protein SEA2/WDR24 [K20408]
Wdr59 (126745736): SEA/GATOR complex protein SEA3/WDR59 [K20409]
Sin1 (126741200): target of rapamycin complex 2 subunit MAPKAP1/AVO1 [K20410]
